Organism: Daucus carota
Source: MapMan bin assignment (PLAZA 5.0)

BRCA1-BARD1 heterodimer (5):
DCAR_013128, DCAR_018509, DCAR_018511, DCAR_004683, DCAR_027877

BRCC complex (6):
DCAR_030962, DCAR_004444, DCAR_025483, DCAR_011907, DCAR_004445, DCAR_023015

Resection MRE11-RAD50-NBS1 (MRN) complex (3):
DCAR_005488, DCAR_014134, DCAR_018424

Exonuclease (2):
DCAR_003956, DCAR_014772

Factor (3):
DCAR_002786, DCAR_024620, DCAR_027119

Smc5-Smc6 complex (10):
DCAR_019843, DCAR_024368, DCAR_024390, DCAR_029700, DCAR_018770, DCAR_024367, DCAR_031876, DCAR_007976, DCAR_017121, DCAR_014619

SsDNA endonuclease (1):
DCAR_006240

Single-strand annealing (SSA) pathway (3):
DCAR_005289, DCAR_013072, DCAR_018914

MapMan bin: DNA damage response > homologous recombination repair (HR)
Identifier: 14.3
Parent bin: DNA damage response
Child terms with annotated genes: DNA damage response > homologous recombination repair (HR) > BRCA1-BARD1 DNA-damage response heterodimer (5); DNA damage response > homologous recombination repair (HR) > BRCC DNA-damage response complex (6); DNA damage response > homologous recombination repair (HR) > DNA resection MRE11-RAD50-NBS1 (MRN) complex (3); DNA damage response > homologous recombination repair (HR) > exonuclease (EXO1) (2); DNA damage response > homologous recombination repair (HR) > repair factor (MDC1) (3); DNA damage response > homologous recombination repair (HR) > Smc5-Smc6 complex (10); DNA damage response > homologous recombination repair (HR) > ssDNA endonuclease (COM1/SAE2) (1); DNA damage response > homologous recombination repair (HR) > single-strand annealing (SSA) pathway (3)
